Organism: Corynebacterium hiratae. Proteins placed by automatic annotation (unreviewed entries).

Sub-pathway: GMP from XMP (L-Gln route)
Step 1 of 1: GMP synthase (glutamine-hydrolyzing) (EC 6.3.5.2). Genes: guaA (FNY97_05015, A0A553G075)
  XMP + L-glutamine + ATP + H2O = GMP + L-glutamate + AMP + diphosphate + 2 H(+) [RHEA:11680]

Pathway: GMP biosynthesis (purine metabolism) in Corynebacterium hiratae.
